# RNA biosynthesis > transcriptional regulation > transcriptional repression > LEUNIG-SEUSS repressor complex > component LUG/LUH

Organism: Triticum turgidum
Source: MapMan bin assignment (PLAZA 5.0)

Genes assigned to this bin (11):
TRITD3Av1G042370, TRITD3Av1G141750, TRITD3Av1G142010, TRITD3Bv1G050440, TRITD3Bv1G127880, TRITD3Bv1G128100, TRITD5Bv1G252830, TRITD6Av1G218180, TRITD6Bv1G216980, TRITD6Bv1G216990, TRITD7Bv1G000770

Identifier: 15.5.51.6.1
Parent bin: RNA biosynthesis > transcriptional regulation > transcriptional repression > LEUNIG-SEUSS repressor complex
